Pathway: Hormone signaling - Microcebus murinus (gray mouse lemur)
KEGG pathway mmur04081
Organism: Microcebus murinus (gray mouse lemur) (Eukaryotes > Animals > Mammals > Primates)
Projected from a reference pathway through KEGG orthologs, so not all of it need apply to this organism.
Class: Environmental Information Processing > Signaling molecules and interaction

[Interactions and regulation (reference wiring, genes placed by orthology)]
- TRH activates TRHR.
- TRHR activates GNAQ group (GNAQ, GNA11, GNA14, GNA15, GNB1, GNB2, GNB3, GNB4, GNB5, GNG2, GNG3, GNG4, GNG5, GNG7, GNG8, GNG10, GNG12, GNG14, GNG13, GNGT1, GNGT2).
- GNAQ group activates PLCB1 group (PLCB1, PLCB2, PLCB3, PLCB4).
- NPPA activates NPR1 and NPR3.
- NPR1 activates 3',5'-Cyclic GMP.
- 3',5'-Cyclic GMP activates PRKG1/PRKG2.
- NPR3 activates GNAI3 group (GNAI3, GNAI2, GNAI1, GNAO1, GNB1, GNB2, GNB3, GNB4, GNB5, GNG2, GNG3, GNG4, GNG5, GNG7, GNG8, GNG10, GNG12, GNG14, GNG13, GNGT1, GNGT2).
- GNAI3 group inhibits ADCY1 group (ADCY1, ADCY2, ADCY3, ADCY4, ADCY5, ADCY6, ADCY7, ADCY8, ADCY9).
- ADCY1 group activates 3',5'-Cyclic AMP.
- 3',5'-Cyclic AMP activates PRKACB/PRKACA.
- Urodilatin activates NPR3 and NPR1.
- GHRH activates GHRHR.
- GHRHR activates GNAS group (GNAS, GNB1, GNB2, GNB3, GNB4, GNB5, GNG2, GNG3, GNG4, GNG5, GNG7, GNG8, GNG10, GNG12, GNG14, GNG13, GNGT1, GNGT2, 105874520 [GNAS]).
- GNAS group activates ADCY1 group.
- SST activates SSTR1 group (SSTR1, SSTR2, SSTR3, SSTR4, SSTR5).
- SSTR1 group activates GNAI3 group.
- GNRH2/GNRH1 activates GNRHR.
- GNRHR activates GNAQ group and GNAS group.
- CRH group (CRH, UCN, UCN3, UCN2) activates CRHR1/CRHR2.
- CRHR1/CRHR2 activates GNAQ group, GNAI3 group and GNAS group.
- NPPB activates NPR1 and NPR3.
- NPPC activates NPR2 and NPR3.
- NPR2 activates 3',5'-Cyclic GMP.
- L-Noradrenaline/L-Adrenaline activates ADRA1A/ADRA1B/ADRA1D, ADRA2A/ADRA2B/ADRA2C and ADRB1/ADRB2/ADRB3.
- ADRB1/ADRB2/ADRB3 activates GNAS group and GNAI3 group.
- ADRA2A/ADRA2B/ADRA2C activates GNAI3 group.
- ADRA1A/ADRA1B/ADRA1D activates GNAQ group.
- HCRT activates HCRTR1/HCRTR2.
- HCRTR1/HCRTR2 activates GNAQ group and GNAS group.
- PRLH activates PRLHR.
- PRLHR activates GNAQ group and GNAI3 group.
- AGT activates AGTR1 and AGTR2.
- AGTR2 activates GNAI3 group.
- GNAI3 group activates NOS1.
- AGTR1 activates GNAQ group.
- HAMP inhibits SLC40A1/105875886 [SLC40A1].
- Dopamine activates DRD1, DRD2/DRD3/DRD4 and the complex of DRD1 + DRD2.
- DRD2/DRD3/DRD4 activates GNAI3 group.
- DRD1 activates GNAS group.
- DRD1 activates GNAQ group.
- DRD1 binds DRD2.
- PMCH activates MCHR1/MCHR2.
- MCHR1/MCHR2 activates GNAQ group and GNAI3 group.
- OXT activates OXTR.
- OXTR activates GNAQ group.
- AVP activates AVPR1A/AVPR1B and AVPR2.
- AVPR2 activates GNAQ group.
- AVPR1A/AVPR1B activates GNAS group.
- IGF1/IGF2 activates IGF1R.
- IGF1R activates IRS1 group (IRS1, IRS2, IRS4, 105868385 [IRS3]).
- IRS1 group activates PIK3CA group (PIK3CA, PIK3CB, PIK3CD, PIK3R2, PIK3R3, PIK3R1).
- INS activates INSR.
- INSR activates IRS1 group.
- GCG activates GCGR.
- GCGR activates GNAS group and GNAQ group.
- PENK group (PENK, PDYN, PNOC, 105876406 [PENK]) activates OPRD1 group (OPRD1, OPRK1, OPRM1, OPRL1, 105862109 [OPRM1]).
- OPRD1 group activates GNAQ group and GNAI3 group.
- TSHB/CGA activates TSHR.
- TSHR activates GNAS group and GNAQ group.
- 105861608 [GH] activates GHR.
- GHR activates JAK2.
- JAK2 activates STAT5B/105859421 [STAT5A].
- beta-Endorphin activates OPRD1 group.
- IAPP activates CALCR/RAMP2/RAMP3.
- CALCR/RAMP2/RAMP3 activates GNAS group.
- EPO activates EPOR.
- EPOR activates JAK2.
- GHRL activates GHSR.
- GHSR activates GNAS group and GNAQ group.
- FSHB/CGA activates FSHR.
- FSHR activates GNAS group.
- 3',5'-Cyclic AMP activates RAPGEF3/RAPGEF4.
- LHB/CGA activates LHCGR.
- LHCGR activates GNAS group and GNAQ group.
- alpha-Melanotropin/beta-Melanotropin/gamma-Melanotropin activates MC2R group (MC2R, MC3R, MC4R, MC5R).
- MC2R group activates GNAS group, GNAI3 group and GNAQ group.
- Corticotropin activates MC2R group.
- GAST activates CCKBR.
- CCKBR activates GNAQ group and GNA12 group (GNA12, GNA13, GNB1, GNB2, GNB3, GNB4, GNB5, GNG2, GNG3, GNG4, GNG5, GNG7, GNG8, GNG10, GNG12, GNG14, GNG13, GNGT1, GNGT2).
- GNA12 group activates RHOA/105881031 [RHOA].
- GUCA2B/GUCA2A activates GUCY2C.
- GUCY2C activates 3',5'-Cyclic GMP.
- CCK activates CCKAR/CCKBR.
- CCKAR/CCKBR activates GNAQ group and GNA12 group.
- GIP activates GIPR.
- GIPR activates GNAS group.
- PRL activates PRLR.
- PRLR activates JAK2.
- JAK2 activates STAT3/STAT5B/105859421 [STAT5A].
- Triiodothyronine activates THRA/THRB.
- VIP activates VIPR1/VIPR2.
- VIPR1/VIPR2 activates GNAS group, GNAI3 group and GNAQ group.
- Glucagon-like peptide 1 activates GLP1R.
- GLP1R activates GNAS group and GNAQ group.
- CALCB/CALCA activates CALCR.
- CALCR activates GNAS group, GNAI3 group and GNAQ group.
- Triiodothyronine activates ITGAV/ITGB3.
- ITGAV/ITGB3 activates PLCB1 group and SRC.
- Thyroxine activates ITGAV/ITGB3.
- Calcitonin gene-related peptide 1/Calcitonin gene-related peptide 2 activates CALCR.
- MLN activates MLNR.
- AMH activates AMHR2.
- AMHR2 activates SMAD1/SMAD5/SMAD9.
- AMHR2 binds ACVR1/BMPR1A/BMPR1B.
- SMAD1/SMAD5/SMAD9 activates SMAD4.
- Estradiol-17beta activates ESR1/ESR2 and GPER1.
- GPER1 activates GNAS group.
- ESR1/ESR2 activates SRC.
- SRC activates PIK3CA group.
- PTH activates PTH1R.
- PTH1R activates GNAQ group and GNAS group.
- PTHLH activates PTH1R.
- ADIPOQ activates ADIPOR1/ADIPOR2/105862235 [ADIPOR].
- ADIPOR1/ADIPOR2/105862235 [ADIPOR] activates APPL1.
- APPL1 activates STK11.
- LEP activates LEPR.
- LEPR activates JAK2.
- THPO activates MPL.
- MPL activates JAK2.

[Genes]
- PIK3CA (105855821): phosphatidylinositol 4,5-bisphosphate 3-kinase catalytic subunit alpha isoform isoform X1 [K00922; EC 2.7.1.153]
- PIK3CB (105862660): phosphatidylinositol 4,5-bisphosphate 3-kinase catalytic subunit beta isoform isoform X1 [K00922; EC 2.7.1.153]
- PIK3CD (105886063): phosphatidylinositol 4,5-bisphosphate 3-kinase catalytic subunit delta isoform isoform X1 [K00922; EC 2.7.1.153]
- DIO1 (105877594): type I thyroxine 5'-deiodinase [K01562; EC 1.21.99.4]
- PIK3R2 (105855026): phosphatidylinositol 3-kinase regulatory subunit beta [K02649]
- PIK3R3 (105877483): phosphatidylinositol 3-kinase regulatory subunit gamma isoform X1 [K02649]
- PIK3R1 (105881219): phosphatidylinositol 3-kinase regulatory subunit alpha isoform X1 [K02649]
- ADRA1A (105877123): alpha-1A adrenergic receptor isoform X1 [K04135]
- ADRA1B (105883291): alpha-1B adrenergic receptor [K04136]
- ADRA1D (105866077): alpha-1D adrenergic receptor [K04137]
- ADRA2A (105874992): alpha-2A adrenergic receptor [K04138]
- ADRA2B (105883628): alpha-2B adrenergic receptor isoform X1 [K04139]
- ADRA2C (105860246): alpha-2C adrenergic receptor [K04140]
- ADRB1 (105875389): beta-1 adrenergic receptor [K04141]
- ADRB2 (105858458): beta-2 adrenergic receptor [K04142]
- ADRB3 (105870388): beta-3 adrenergic receptor isoform X1 [K04143]
- DRD1 (105880477): D(1A) dopamine receptor [K04144]
- DRD2 (105865025): D(2) dopamine receptor isoform X1 [K04145]
- DRD3 (105883933): D(3) dopamine receptor [K04146]
- DRD4 (105874043): LOW QUALITY PROTEIN: D(4) dopamine receptor [K04147]
- AGTR1 (105881238): type-1 angiotensin II receptor [K04166]
- AGTR2 (105885779): type-2 angiotensin II receptor [K04167]
- CCKAR (105865764): cholecystokinin receptor type A isoform X1 [K04194]
- CCKBR (105883457): gastrin/cholecystokinin type B receptor [K04195]
- MC2R (105861032): adrenocorticotropic hormone receptor [K04200]
- MC3R (105862306): melanocortin receptor 3 [K04201]
- MC4R (105881692): melanocortin receptor 4 [K04202]
- MC5R (105860994): melanocortin receptor 5 [K04203]
- OPRD1 (105863564): delta-type opioid receptor isoform X1 [K04213]
- OPRK1 (105861228): kappa-type opioid receptor isoform X3 [K04214]
- 105862109: mu-type opioid receptor isoform X1 [K04215]
- OPRM1 (105870100): mu-type opioid receptor-like [K04215]
- OPRL1 (105875773): nociceptin receptor isoform X1 [K04216]
- SSTR1 (105872776): somatostatin receptor type 1 isoform X1 [K04217]
- SSTR2 (105866672): somatostatin receptor type 2 [K04218]
- SSTR3 (105883742): somatostatin receptor type 3 [K04219]
- SSTR4 (105857104): somatostatin receptor type 4 [K04220]
- SSTR5 (105859636): somatostatin receptor type 5 [K04221]
- AVPR1A (105880957): vasopressin V1a receptor [K04226]
- AVPR1B (105869309): vasopressin V1b receptor [K04227]
- AVPR2 (105867320): vasopressin V2 receptor isoform X1 [K04228]
- OXTR (105868976): oxytocin receptor [K04229]
- HCRTR1 (105871831): orexin receptor type 1 [K04238]
- HCRTR2 (105880028): orexin receptor type 2 [K04239]
- GPER1 (105868377): G-protein coupled estrogen receptor 1 [K04246]
- FSHR (105866139): follicle-stimulating hormone receptor isoform X1 [K04247]
- LHCGR (105866168): lutropin-choriogonadotropic hormone receptor isoform X1 [K04248]
- TSHR (105867868): thyrotropin receptor isoform X1 [K04249]
- GNRHR (105869284): gonadotropin-releasing hormone receptor isoform X1 [K04280]
- TRHR (105883254): thyrotropin-releasing hormone receptor [K04282]
- GHSR (105855414): growth hormone secretagogue receptor type 1 [K04284]
- PRLHR (105857035): prolactin-releasing peptide receptor [K04314]
- MCHR1 (105858616): melanin-concentrating hormone receptor 1 [K04320]
- PRKACB (105861780): cAMP-dependent protein kinase catalytic subunit beta isoform X2 [K04345; EC 2.7.11.11]
- PRKACA (105867963): cAMP-dependent protein kinase catalytic subunit alpha isoform X1 [K04345; EC 2.7.11.11]
- GNA12 (105868406): guanine nucleotide-binding protein subunit alpha-12 isoform X1 [K04346]
- GNG12 (105872857): guanine nucleotide-binding protein G(I)/G(S)/G(O) subunit gamma-12 [K04347]
- GNG14 (105885526): guanine nucleotide-binding protein G(I)/G(S)/G(O) subunit gamma-12 [K04347]
- RAPGEF4 (105880732): rap guanine nucleotide exchange factor 4 isoform X1 [K04351]
- JAK2 (105856276): tyrosine-protein kinase JAK2 isoform X1 [K04447; EC 2.7.10.2]
- SMAD4 (105874233): mothers against decapentaplegic homolog 4 isoform X1 [K04501]
- RHOA (105874961): transforming protein RhoA [K04513]
- 105881031: transforming protein RhoA-like isoform X1 [K04513]
- INS (105859822): insulin [K04526]
- INSR (105869687): insulin receptor [K04527; EC 2.7.10.1]
- GNAO1 (105866545): guanine nucleotide-binding protein G(o) subunit alpha isoform X1 [K04534]
- GNB1 (105877661): guanine nucleotide-binding protein G(I)/G(S)/G(T) subunit beta-1 [K04536]
- GNB2 (105868427): guanine nucleotide-binding protein G(I)/G(S)/G(T) subunit beta-2 isoform X1 [K04537]
- GNB4 (105855818): guanine nucleotide-binding protein subunit beta-4 [K04538]
- GNB5 (105870695): guanine nucleotide-binding protein subunit beta-5 [K04539]
- GNG3 (105878586): guanine nucleotide-binding protein G(I)/G(S)/G(O) subunit gamma-3 [K04540]
- GNG4 (105856485): guanine nucleotide-binding protein G(I)/G(S)/G(O) subunit gamma-4 [K04541]
- GNG5 (105861782): guanine nucleotide-binding protein G(I)/G(S)/G(O) subunit gamma-5 [K04542]
- GNG7 (105873983): guanine nucleotide-binding protein G(I)/G(S)/G(O) subunit gamma-7 [K04543]
- GNG8 (109729970): guanine nucleotide-binding protein G(I)/G(S)/G(O) subunit gamma-8 [K04544]
- GNG10 (109731176): guanine nucleotide-binding protein G(I)/G(S)/G(O) subunit gamma-10 [K04545]
- GNG13 (109729570): guanine nucleotide-binding protein G(I)/G(S)/G(O) subunit gamma-13 [K04547]
- GNGT1 (105867248): guanine nucleotide-binding protein G(T) subunit gamma-T1 [K04548]
- GNGT2 (109729475): guanine nucleotide-binding protein G(I)/G(S)/G(O) subunit gamma-T2 [K04549]
- CALCR (105879418): calcitonin receptor isoform X1 [K04576]
- CRHR1 (105863672): corticotropin-releasing factor receptor 1 isoform X1 [K04578]
- CRHR2 (105855107): corticotropin-releasing factor receptor 2 [K04579]
- GIPR (105869541): gastric inhibitory polypeptide receptor isoform X1 [K04580]
- GLP1R (105861452): glucagon-like peptide 1 receptor [K04581]
- GCGR (105884956): glucagon receptor isoform X1 [K04583]
- GHRHR (105855102): growth hormone-releasing hormone receptor [K04584]
- PTH1R (105874890): parathyroid hormone/parathyroid hormone-related peptide receptor isoform X1 [K04585]
- VIPR1 (105874420): vasoactive intestinal polypeptide receptor 1 isoform X1 [K04589]
- VIPR2 (105883245): vasoactive intestinal polypeptide receptor 2 [K04590]
- GNAI3 (105864008): guanine nucleotide-binding protein G(k) subunit alpha [K04630]
- GNAI2 (105874990): guanine nucleotide-binding protein G(i) subunit alpha-2 [K04630]
- GNAI1 (105879338): guanine nucleotide-binding protein G(i) subunit alpha-1 [K04630]
- GNAS (105874518): guanine nucleotide-binding protein G(s) subunit alpha [K04632]
- 105874520: guanine nucleotide-binding protein G(s) subunit alpha [K04632]
- GNAQ (105868697): guanine nucleotide-binding protein G(q) subunit alpha [K04634]
- GNA11 (105873966): guanine nucleotide-binding protein subunit alpha-11 [K04635]
- GNA14 (105868699): guanine nucleotide-binding protein subunit alpha-14 isoform X1 [K04636]
- GNA15 (105873965): guanine nucleotide-binding protein subunit alpha-15 [K04637]
- GNA13 (105861706): guanine nucleotide-binding protein subunit alpha-13 [K04639]
- AMH (105860742): muellerian-inhibiting factor [K04665]
- AMHR2 (105870805): anti-mullerian hormone receptor type-2 [K04672; EC 2.7.11.30]
- BMPR1A (105884272): bone morphogenetic protein receptor type-1A [K04673; EC 2.7.11.30]
- ACVR1 (105860463): activin receptor type-1 [K04675; EC 2.7.11.30]
- SMAD1 (105881851): mothers against decapentaplegic homolog 1 [K04676]
- STAT3 (105859419): signal transducer and activator of transcription 3 isoform X1 [K04692]
- MCHR2 (105856864): melanin-concentrating hormone receptor 2 [K05054]
- LEPR (105872831): leptin receptor isoform X1 [K05062]
- EPOR (105885561): erythropoietin receptor isoform X1 [K05079]
- GHR (105878381): growth hormone receptor [K05080]
- PRLR (105867776): prolactin receptor [K05081]
- MPL (105877417): thrombopoietin receptor [K05082]
- IGF1R (105871266): insulin-like growth factor 1 receptor isoform X1 [K05087; EC 2.7.10.1]
- CCK (105874417): cholecystokinin [K05226]
- POMC (105884309): pro-opiomelanocortin [K05228]
- PMCH (105875565): pro-MCH [K05229]
- SST (105885051): somatostatin [K05237]
- AVP (105866123): vasopressin-neurophysin 2-copeptin [K05242]
- OXT (105865916): oxytocin-neurophysin 1 [K05243]
- HCRT (105859395): orexin [K05246]
- FSHB (105867785): follitropin subunit beta [K05250]
- TSHB (105878705): thyrotropin subunit beta [K05251]
- GNRH2 (105865791): LOW QUALITY PROTEIN: progonadoliberin-2 [K05252]
- GNRH1 (105880852): progonadoliberin-1 [K05252]
- TRH (105862337): thyrotropin releasing hormone [K05253]
- GHRL (105869065): appetite-regulating hormone isoform X1 [K05254]
- CRH (105855914): corticoliberin [K05256]
- UCN3 (105858253): urocortin-3 [K05257]
- UCN2 (105875092): urocortin-2 [K05257]
- GIP (105885084): gastric inhibitory polypeptide isoform X1 [K05258]
- GCG (105868958): glucagon isoform X1 [K05259]
- GHRH (105865929): somatoliberin isoform X1 [K05260]
- PTH (105879946): parathyroid hormone [K05261]
- VIP (105862111): VIP peptides isoform X1 [K05264]
- MLN (105861428): promotilin [K05265]
- MLNR (105855973): motilin receptor [K05266]
- PRLH (105866375): prolactin-releasing peptide [K05269]
- LEP (105884810): leptin [K05424]
- EPO (105868215): erythropoietin [K05437]
- 105861608: somatotropin [K05438]
- PRL (105865235): prolactin [K05439]
- IGF1 (105875567): insulin-like growth factor I isoform X1 [K05459]
- THRA (105872090): thyroid hormone receptor alpha [K05547]
- SRC (105866030): proto-oncogene tyrosine-protein kinase Src isoform X1 [K05704; EC 2.7.10.2]
- PLCB1 (105861219): 1-phosphatidylinositol 4,5-bisphosphate phosphodiesterase beta-1 [K05858; EC 3.1.4.11]
- PLCB2 (105872433): 1-phosphatidylinositol 4,5-bisphosphate phosphodiesterase beta-2 isoform X1 [K05858; EC 3.1.4.11]
- PLCB3 (105878468): 1-phosphatidylinositol 4,5-bisphosphate phosphodiesterase beta-3 [K05858; EC 3.1.4.11]
- PLCB4 (105880040): 1-phosphatidylinositol 4,5-bisphosphate phosphodiesterase beta-4 [K05858; EC 3.1.4.11]
- ITGAV (105879310): integrin alpha-V isoform X1 [K06487]
- ITGB3 (105863671): integrin beta-3 [K06493]
- THPO (105855760): thrombopoietin isoform X1 [K06854]
- IRS2 (105864251): insulin receptor substrate 2 isoform X1 [K07187]
- ADIPOQ (105885055): adiponectin [K07296]
- ADIPOR1 (105859988): adiponectin receptor protein 1 [K07297]
- ADIPOR2 (105861599): adiponectin receptor protein 2 isoform X1 [K07297]
- 105862235: LOW QUALITY PROTEIN: adiponectin receptor protein 1-like [K07297]
- STK11 (105860784): serine/threonine-protein kinase STK11 isoform X1 [K07298; EC 2.7.11.1]
- PRKG1 (105870362): cGMP-dependent protein kinase 1 isoform X1 [K07376; EC 2.7.11.12]
- GNB3 (105869000): guanine nucleotide-binding protein G(I)/G(S)/G(T) subunit beta-3 isoform X2 [K07825]
- GNG2 (105867677): guanine nucleotide-binding protein G(I)/G(S)/G(O) subunit gamma-2 [K07826]
- RAPGEF3 (105864995): rap guanine nucleotide exchange factor 3 isoform X1 [K08014]
- IAPP (105882813): islet amyloid polypeptide [K08039]
- ADCY1 (105870668): LOW QUALITY PROTEIN: adenylate cyclase type 1 [K08041; EC 4.6.1.1]
- ADCY2 (105859934): adenylate cyclase type 2 [K08042; EC 4.6.1.1]
- ADCY3 (105884349): adenylate cyclase type 3 [K08043; EC 4.6.1.1]
- ADCY4 (105866617): adenylate cyclase type 4 isoform X1 [K08044; EC 4.6.1.1]
- ADCY5 (105879870): LOW QUALITY PROTEIN: adenylate cyclase type 5 [K08045; EC 4.6.1.1]
- ADCY6 (105867497): adenylate cyclase type 6 isoform X1 [K08046; EC 4.6.1.1]
- ADCY7 (105884745): adenylate cyclase type 7 isoform X1 [K08047; EC 4.6.1.1]
- ADCY8 (105882731): adenylate cyclase type 8 isoform X1 [K08048; EC 4.6.1.1]
- ADCY9 (105859653): adenylate cyclase type 9 isoform X2 [K08049; EC 4.6.1.1]
- SLC16A10 (105864901): MFS transporter, MCT family, solute carrier family 16 (monocarboxylic acid transporters), member 10 [K08187]
- SLC16A2 (105863346): MFS transporter, MCT family, solute carrier family 16 (monocarboxylic acid transporters), member 2 [K08231]
- THRB (105860522): thyroid hormone receptor beta [K08362]
- RAMP2 (105859446): receptor activity modifying protein 2 [K08448]
- RAMP3 (105870665): receptor activity modifying protein 3 [K08449]
- LHB (105865603): lutropin subunit beta [K08521]
- CGA (105863640): glycoprotein hormones alpha chain [K08522]
- ESR1 (105858071): estrogen receptor [K08550]
- ESR2 (105878331): estrogen receptor beta isoform X1 [K08551]
- APPL1 (105871961): DCC-interacting protein 13-alpha [K08733]
- SLCO1C1 (105882815): solute carrier organic anion transporter family, member 1C [K08747]
- AGT (105856439): angiotensinogen [K09821]
- 105859421: signal transducer and activator of transcription 5A [K11223]
- STAT5B (105859420): signal transducer and activator of transcription 5B isoform X1 [K11224]
- GUCY2C (105865281): heat-stable enterotoxin receptor [K12320; EC 4.6.1.2]
- NPR1 (105885913): atrial natriuretic peptide receptor 1 [K12323; EC 4.6.1.2]
- NPR2 (105874299): atrial natriuretic peptide receptor 2 isoform X1 [K12324; EC 4.6.1.2]
- NPR3 (105856599): atrial natriuretic peptide clearance receptor [K12325]
- CALCB (105879944): calcitonin gene-related peptide 2 [K12332]
- CALCA (105879945): calcitonin isoform X2 [K12332]
- NPPA (105882715): natriuretic peptides A [K12334]
- NPPB (105882697): natriuretic peptides B [K12335]
- NPPC (105886132): C-type natriuretic peptide [K12336]
- NOS1 (105866961): nitric oxide synthase, brain isoform X1 [K13240; EC 1.14.13.39]
- BMPR1B (105870796): LOW QUALITY PROTEIN: bone morphogenetic protein receptor type-1B [K13578; EC 2.7.11.30]
- GAST (105872030): gastrin isoform X1 [K13768]
- IGF2 (105859821): insulin-like growth factor II [K13769]
- 105875886: solute carrier family 40 (iron-regulated transporter), member 1 [K14685]
- SLC40A1 (105877885): solute carrier family 40 (iron-regulated transporter), member 1 [K14685]
- HEPH (105856849): hephaestin isoform X1 [K14735; EC 1.16.3.1]
- HEPHL1 (105857348): hephaestin-like protein 1 [K14735; EC 1.16.3.1]
- PDYN (105866102): proenkephalin-B [K15840]
- IRS1 (105862871): insulin receptor substrate 1 [K16172]
- SMAD5 (105869422): mothers against decapentaplegic homolog 5 [K16790]
- SMAD9 (105862079): mothers against decapentaplegic homolog 9 [K16791]
- 105868385: insulin receptor substrate 3 [K17445]
- IRS4 (105863379): insulin receptor substrate 4 [K17446]
- DIO2 (105867863): type II thyroxine 5'-deiodinase [K17904; EC 1.21.99.4]
- PENK (105876405): proenkephalin-A [K18832]
- 105876406: proenkephalin-A [K18832]
- PRKG2 (105880962): LOW QUALITY PROTEIN: cGMP-dependent protein kinase 2 [K19477; EC 2.7.11.12]
- PTHLH (105857294): parathyroid hormone-related protein isoform X2 [K22608]
- HAMP (105876936): hepcidin [K23106]
- UCN (105884407): urocortin [K23142]
- GUCA2B (105871722): guanylate cyclase activator 2 [K25556]
- GUCA2A (105871723): guanylate cyclase activator 2 [K25556]
- PNOC (105877139): prepronociceptin isoform X1 [K25696]
